Organism: Magnolia biondii
Source: MapMan bin assignment (PLAZA 5.0)

Genes assigned to this bin (2):
- MBI04_g35068_MAGBIO
- MBI04_g41820_MAGBIO

MapMan bin: RNA biosynthesis > RNA polymerase II-dependent transcription > transcription initiation > TFIIh basal transcription factor complex > core module > component SSL2/XPB
Identifier: 15.3.3.5.1.3
Parent bin: RNA biosynthesis > RNA polymerase II-dependent transcription > transcription initiation > TFIIh basal transcription factor complex > core module
